Hydrolysis of LPC

Organism: Saccharomyces cerevisiae
Source: Reactome R-SCE-1483115; GO: phospholipid metabolic process (GO:0006644)

Inferred computationally, by protein orthology, from the curated human pathway; names of forms and residue numbers follow that pathway's proteins.

Parent pathway: Glycerophospholipid biosynthesis

References, PMID: 15944408, 19501189, 20705608

Steps (the source gives no order):

1. 1-acyl LPC is hydrolyzed to GPCho by PLA2G4C
Reaction: 1-acyl LPC [endoplasmic reticulum membrane] + H2O [cytosol] => LCFA(-) [endoplasmic reticulum membrane] + GPCho [cytosol]
Enzyme or catalyst: Homologues of PLA2G4C [endoplasmic reticulum membrane], phosphatidylcholine lysophospholipase A1 activity (EC 3.1.1.5)
Where:
  1-acyl LPC = 1-O-acyl-sn-glycero-3-phosphocholine(1+)
  LCFA(-) = long-chain fatty acid anion
  GPCho = choline alfoscerate
  Homologues of PLA2G4C = any of PLB1(1-538), SPO1(1-538), PLB2(1-538), PLB3(1-538)
References, PMID: 15944408, 19501189, 20705608
Follows, from another pathway: PC is hydrolyzed to 1-acyl LPC by PLA2[5] (in Acyl chain remodelling of PC); PC is hydrolyzed to 1-acyl LPC by PLA2[6] (in Acyl chain remodelling of PC)

2. 2-acyl LPC is hydrolyzed to GPCho by PLA2G4C
Reaction: 2-acyl LPC [endoplasmic reticulum membrane] + H2O [cytosol] => LCFA(-) [endoplasmic reticulum membrane] + GPCho [cytosol]
Enzyme or catalyst: Homologues of PLA2G4C [endoplasmic reticulum membrane], phosphatidylcholine lysophospholipase A1 activity (EC 3.1.1.5)
Where:
  2-acyl LPC = 2-acyl-sn-glycero-3-phosphocholine(1+)
References, PMID: 15944408, 19501189, 20705608
Follows, from another pathway: PC is hydrolysed to 2-acyl LPC by PLA2[7] (in Acyl chain remodelling of PC); PC is hydrolyzed to 2-acyl LPC by PLA2G4C (in Acyl chain remodelling of PC)

3. PLA2G15 hydrolyses LPC to GPCho and LCFA(-)
Reaction: lysoPC + H2O => LCFA(-) + GPCho
Compartment: extracellular region
Enzyme or catalyst: PLA2G15 (YJR098C), A2-type glycerophospholipase activity (EC 3.1.1.4)
Where:
  lysoPC = lysophosphatidylcholine
References, PMID: 10092508, 11790796, 9525960

4. 2-acyl LPC is hydrolyzed to GPCho by PLA2[8]
Reaction: 2-acyl LPC [endoplasmic reticulum membrane] + H2O [cytosol] => LCFA(-) [endoplasmic reticulum membrane] + GPCho [cytosol]
Enzyme or catalyst: PLA2(8) [cytosol], phosphatidylcholine lysophospholipase A1 activity (EC 3.1.1.5)
Where:
  PLA2(8) = any of PLA2G4A:Ca2+, Homologues of PLA2G4B, Homologues of PLA2G4D, Homologues of PLA2G4E, Homologues of PLA2G4F
  PLA2G4A:Ca2+ = complex of Homologues of PLA2G4A, 2 Ca2+
  Homologues of PLA2G4A = any of PLB1(1-749), SPO1(1-749), PLB2(1-749), PLB3(1-749)
  Homologues of PLA2G4B = any of PLB1(1-781), SPO1(1-781), PLB2(1-781), PLB3(1-781)
  Homologues of PLA2G4D = any of PLB1(1-818), SPO1(1-818), PLB2(1-818), PLB3(1-818)
  Homologues of PLA2G4E = any of PLB1(1-868), SPO1(1-868), PLB2(1-868), PLB3(1-868)
  Homologues of PLA2G4F = any of PLB1(1-849), SPO1(1-849), PLB2(1-849), PLB3(1-849)
References, PMID: 19019078, 15944408, 19501189, 20705608, 8083230
Follows, from another pathway: PC is hydrolysed to 2-acyl LPC by PLA2[7] (in Acyl chain remodelling of PC); PC is hydrolyzed to 2-acyl LPC by PLA2G4C (in Acyl chain remodelling of PC)

5. 1-acyl LPC is hydrolyzed to GPCho by PLA2[8]
Reaction: 1-acyl LPC [endoplasmic reticulum membrane] + H2O [cytosol] => LCFA(-) [endoplasmic reticulum membrane] + GPCho [cytosol]
Enzyme or catalyst: PLA2(8) [cytosol], phosphatidylcholine lysophospholipase A1 activity (EC 3.1.1.5)
References, PMID: 19019078, 15944408, 19501189, 20705608, 8083230
Follows, from another pathway: PC is hydrolyzed to 1-acyl LPC by PLA2[5] (in Acyl chain remodelling of PC); PC is hydrolyzed to 1-acyl LPC by PLA2[6] (in Acyl chain remodelling of PC)

Members (5): PLB1, PLB2, PLB3, SPO1, YJR098C